Gut microbiome atlas model msp_0417: Methane metabolism
Organism: unclassified Alistipes (metagenomic species pangenome msp_0417)
4 reactions.
The model file names no subsystems; reactions are grouped by the subsystem or pathway that their identifiers have in BiGG, VMH, KEGG or MetaCyc, so a group may be only a fragment of its pathway.

1. Hydrogen:(acceptor) oxidoreductase (rxn06299), EC 1.12.98.1
   Coenzyme F420 + H2 => Reduced coenzyme F420  (cytosol)

2. ATP:D-fructose-6-phosphate 1-phosphotransferase (rxn00545), EC 2.7.1.11
   ATP + D-fructose-6-phosphate => ADP + D-fructose-1,6-bisphosphate  (cytosol)

3. D-Fructose-1,6-bisphosphate 1-phosphohydrolase (rxn00549), EC 3.1.3.11
   H2O + D-fructose-1,6-bisphosphate => Phosphate + H+ + D-fructose-6-phosphate  (cytosol)

4. D-Fructose-1,6-bisphosphate D-glyceraldehyde-3-phosphate-lyase (rxn00786), EC 4.1.2.13
   D-fructose-1,6-bisphosphate <=> Glycerone-phosphate + Glyceraldehyde3-phosphate  (cytosol)